A KEGG organism pathway
Organism: Francisella halioticida (Prokaryotes > Bacteria > other Gammaproteobacteria > Francisella)
Genes are placed on KEGG's reference pathway by orthology. The organism may not use every step.

Reaction sequence 1:
(1) L-Proline => (S)-1-Pyrroline-5-carboxylate. L-Proline + Quinone <=> (S)-1-Pyrroline-5-carboxylate + Hydroquinone (R01253, EC 1.5.5.2). Catalysed by RHH-type transcriptional regulator, proline utilization regulon repressor / proline dehydrogenase / delta 1-pyrroline-5-carboxylate dehydrogenase: CDV26_06770.
(2) (S)-1-Pyrroline-5-carboxylate <=> L-Glutamate 5-semialdehyde. L-Glutamate 5-semialdehyde <=> (S)-1-Pyrroline-5-carboxylate + H2O (R03314). Non-enzymatic.
(3) L-Glutamate 5-semialdehyde => L-Glutamate. L-Glutamate 5-semialdehyde + NADP+ + H2O <=> L-Glutamate + NADPH + H+ (R13148, EC 1.2.1.88). Catalysed by RHH-type transcriptional regulator, proline utilization regulon repressor / proline dehydrogenase / delta 1-pyrroline-5-carboxylate dehydrogenase: CDV26_06770.

Reaction sequence 2:
(1) L-Ornithine <=> L-Glutamate 5-semialdehyde. L-Ornithine + 2-Oxoglutarate <=> L-Glutamate 5-semialdehyde + L-Glutamate (R00667, EC 2.6.1.13). Catalysed by ornithine--oxo-acid transaminase: rocD (CDV26_02475).
(2) L-Glutamate 5-semialdehyde <=> (S)-1-Pyrroline-5-carboxylate. L-Glutamate 5-semialdehyde <=> (S)-1-Pyrroline-5-carboxylate + H2O (R03314). Non-enzymatic.
(3) (S)-1-Pyrroline-5-carboxylate <=> L-Proline. L-Proline + NAD+ <=> (S)-1-Pyrroline-5-carboxylate + NADH + H+ (R01248, EC 1.5.1.2). Catalysed by pyrroline-5-carboxylate reductase: CDV26_09335. Alternatively: L-Proline + NADP+ <=> (S)-1-Pyrroline-5-carboxylate + NADPH + H+ (R01251, EC 1.5.1.2). Catalysed by pyrroline-5-carboxylate reductase: CDV26_09335.
(4) L-Proline => (S)-1-Pyrroline-5-carboxylate. Reaction R01253 (CDV26_06770), as in step 1 of reaction sequence 1.

Further reactions:
  L-Arginine => L-Ornithine. L-Arginine + H2O <=> L-Ornithine + Urea (R00551, EC 3.5.3.1). Catalysed by arginase: CDV26_09235.
  L-Glutamate 5-semialdehyde => L-Glutamate. L-Glutamate 5-semialdehyde + NAD+ + H2O <=> L-Glutamate + NADH + H+ (R00245, EC 1.2.1.88). Catalysed by RHH-type transcriptional regulator, proline utilization regulon repressor / proline dehydrogenase / delta 1-pyrroline-5-carboxylate dehydrogenase: CDV26_06770.
  (S)-1-Pyrroline-5-carboxylate => L-Glutamate. (S)-1-Pyrroline-5-carboxylate + NAD+ + 2 H2O <=> L-Glutamate + NADH + H+ (R00707, EC 1.2.1.88). Catalysed by RHH-type transcriptional regulator, proline utilization regulon repressor / proline dehydrogenase / delta 1-pyrroline-5-carboxylate dehydrogenase: CDV26_06770.
  L-Proline => Hydroxyproline. L-Proline + 2-Oxoglutarate + Oxygen <=> Hydroxyproline + Succinate + CO2 (R01252, EC 1.14.11.2). Catalysed by prolyl 4-hydroxylase: CDV26_05940.
  L-1-Pyrroline-3-hydroxy-5-carboxylate => Hydroxyproline. Hydroxyproline + NAD+ <=> L-1-Pyrroline-3-hydroxy-5-carboxylate + NADH + H+ (R03291, EC 1.5.1.2). Catalysed by pyrroline-5-carboxylate reductase: CDV26_09335.
  L-1-Pyrroline-3-hydroxy-5-carboxylate => Hydroxyproline. Hydroxyproline + NADP+ <=> L-1-Pyrroline-3-hydroxy-5-carboxylate + NADPH + H+ (R03293, EC 1.5.1.2). Catalysed by pyrroline-5-carboxylate reductase: CDV26_09335.
  L-4-Hydroxyglutamate semialdehyde => L-erythro-4-Hydroxyglutamate. L-erythro-4-Hydroxyglutamate + NADH + H+ <=> L-4-Hydroxyglutamate semialdehyde + NAD+ + H2O (R05051, EC 1.2.1.88). Catalysed by RHH-type transcriptional regulator, proline utilization regulon repressor / proline dehydrogenase / delta 1-pyrroline-5-carboxylate dehydrogenase: CDV26_06770.
  L-erythro-4-Hydroxyglutamate => (4R)-4-Hydroxy-2-oxoglutarate. L-erythro-4-Hydroxyglutamate + 2-Oxoglutarate <=> (4R)-4-Hydroxy-2-oxoglutarate + L-Glutamate (R05052, EC 2.6.1.1). Catalysed by aspartate aminotransferase: CDV26_01790, CDV26_04985, CDV26_09750.
  L-1-Pyrroline-3-hydroxy-5-carboxylate => L-erythro-4-Hydroxyglutamate. L-1-Pyrroline-3-hydroxy-5-carboxylate + NAD+ + 2 H2O <=> L-erythro-4-Hydroxyglutamate + NADH + H+ (R04444, EC 1.2.1.88). Catalysed by RHH-type transcriptional regulator, proline utilization regulon repressor / proline dehydrogenase / delta 1-pyrroline-5-carboxylate dehydrogenase: CDV26_06770.
  L-1-Pyrroline-3-hydroxy-5-carboxylate => L-erythro-4-Hydroxyglutamate. L-1-Pyrroline-3-hydroxy-5-carboxylate + NADP+ + 2 H2O <=> L-erythro-4-Hydroxyglutamate + NADPH + H+ (R04445, EC 1.2.1.88). Catalysed by RHH-type transcriptional regulator, proline utilization regulon repressor / proline dehydrogenase / delta 1-pyrroline-5-carboxylate dehydrogenase: CDV26_06770.
  L-Ornithine <=> L-Proline. L-Ornithine <=> L-Proline + Ammonia (R00671, EC 4.3.1.12). Catalysed by ornithine cyclodeaminase: CDV26_09240.
  Peptide => L-Proline. Peptide + H2O <=> L-Proline + Peptide (R00135, EC 3.4.11.5). Catalysed by proline iminopeptidase: pip (CDV26_11195).

The pathway described above: Arginine and proline metabolism - Francisella halioticida
KEGG pathway fha00330
Class: Metabolism > Amino acid metabolism

Modules complete in this genome:
  Proline degradation, proline => glutamate (M00970)
